# Glutathione metabolism - Spiroplasma sp. NBRC 100390
KEGG pathway sprn00480
Organism: Spiroplasma sp. NBRC 100390 (Prokaryotes > Bacteria > Mycoplasmatota > Spiroplasma)
Derived from the reference map by orthology, which does not show that the pathway is active here.
Class: Metabolism > Metabolism of other amino acids

[Reactions]
Glutathione => Cys-Gly + L-Glutamate. Glutathione + H2O <=> Cys-Gly + L-Glutamate (R00494, EC 3.4.19.13). Catalysed by gamma-glutamyltranspeptidase / glutathione hydrolase / leukotriene-C4 hydrolase: S100390_v1c07530.
Cys-Gly => Glycine + L-Cysteine. Cys-Gly + H2O <=> L-Cysteine + Glycine (R00899, EC 3.4.11.1). Catalysed by leucyl aminopeptidase: pepA (S100390_v1c09270).
Glutathione + L-Amino acid => (5-L-Glutamyl)-L-amino acid + Cys-Gly. Glutathione + L-Amino acid <=> Cys-Gly + (5-L-Glutamyl)-L-amino acid (R01262, EC 2.3.2.2). Catalysed by gamma-glutamyltranspeptidase / glutathione hydrolase / leukotriene-C4 hydrolase: S100390_v1c07530.
R-S-Glutathione => R-S-Cysteinylglycine + L-Glutamate. R-S-Glutathione + H2O <=> R-S-Cysteinylglycine + L-Glutamate (R03916, EC 2.3.2.2). Catalysed by gamma-glutamyltranspeptidase / glutathione hydrolase / leukotriene-C4 hydrolase: S100390_v1c07530.
R-S-Cysteinylglycine => S-Substituted L-cysteine + Glycine. R-S-Cysteinylglycine + H2O <=> S-Substituted L-cysteine + Glycine (R04951, EC 3.4.11.1). Catalysed by leucyl aminopeptidase: pepA.
